L-proline biosynthesis in Yersinia canariae

Class: Amino-acid biosynthesis. Proteins placed by automatic annotation (unreviewed entries).

Sub-pathway: L-glutamate 5-semialdehyde from L-glutamate
Step 1 of 2: glutamate 5-kinase (EC 2.7.2.11). Genes: proB (F0T03_16610, A0A857F286)
  L-glutamate + ATP = L-glutamyl 5-phosphate + ADP [RHEA:14877]
Step 2 of 2: glutamate-5-semialdehyde dehydrogenase (EC 1.2.1.41). Genes: proA (F0T03_16605, A0A857F4E5)
  L-glutamate 5-semialdehyde + phosphate + NADP(+) = L-glutamyl 5-phosphate + NADPH + H(+) [RHEA:19541]

Sub-pathway: L-proline from L-glutamate 5-semialdehyde
Step 1 of 1: pyrroline-5-carboxylate reductase (EC 1.5.1.2). Genes: proC (F0T03_17750, A0A857F280)
  L-proline + NADP(+) = (S)-1-pyrroline-5-carboxylate + NADPH + 2 H(+) [RHEA:14109]
  L-proline + NAD(+) = (S)-1-pyrroline-5-carboxylate + NADH + 2 H(+) [RHEA:14105]
